AGORA2 Aeromonas media ARB13: Valine, leucine, and isoleucine metabolism
Organism: Aeromonas media ARB13
39 reactions and 33 genes.

reaction | equation | compartment | EC | gene rule | PMID
(R)-2,3-Dihydroxy-3-methylpentanoate:NADP+ oxidoreductase | (R)-2,3-Dihydroxy-3-methylpentanoate + NADP+ ⇌ (R)-3-Hydroxy-3-methyl-2-oxopentanoate + H+ + NADPH | cytosol | 1.1.1.86 | Aeromonas_media_ARB13__.RAST.CDS.395 | -
(S)-2-Aceto-2-hydroxybutanoate isomerase | (S)-2-Aceto-2-hydroxybutanoate ⇌ (R)-3-Hydroxy-3-methyl-2-oxopentanoate | cytosol | 1.1.1.86, 5.4.99.3 | Aeromonas_media_ARB13__.RAST.CDS.395 | -
(S)-2-methylbutanoyl-CoA:enzyme N6-(dihydrolipoyl)lysine S-(2-methylbutanoyl)transferase | 2-methylbutanoyl-CoA(4-) + dihydrolipoamide ⇌ S-(2-Methylbutanoyl)-dihydrolipoamide + CoA | cytosol | 2.3.1.168 | Aeromonas_media_ARB13__.RAST.CDS.3562 | -
3-methylbutanoyl-CoA:enzyme N6-(dihydrolipoyl)lysine | dihydrolipoamide + Isovaleryl-CoA ⇌ S-(2-Methylbutanoyl)-dihydrolipoamide + CoA | cytosol | 2.3.1.168 | Aeromonas_media_ARB13__.RAST.CDS.3562 | -
LPAMMBT2 | 2-Methyl-1-hydroxybutyl-TPP + lipoamide ⇌ S-(2-Methylbutanoyl)-dihydrolipoamide + Thiamine diphosphate | cytosol | 1.2.4.4 | (Aeromonas_media_ARB13__.RAST.CDS.3561 or Aeromonas_media_ARB13__.RAST.CDS.3560) and Aeromonas_media_ARB13__.RAST.CDS.3561 | -
Branched-chain alpha-keto acid dehydrogenase, E1 component, beta subunit (EC 1.2.4.4) | 3-methyl-2-oxobutanoate + H+ + Thiamine diphosphate → 2-Methyl-1-hydroxypropyl-TPP + CO2 | cytosol | 1.2.4.4 | (Aeromonas_media_ARB13__.RAST.CDS.3561 or Aeromonas_media_ARB13__.RAST.CDS.3560) and Aeromonas_media_ARB13__.RAST.CDS.3561 | -
LPAMMPT | 2-Methyl-1-hydroxypropyl-TPP + lipoamide ⇌ S-(2-Methylpropanoyl)-dihydrolipoamide + Thiamine diphosphate | cytosol | 1.2.4.4 | (Aeromonas_media_ARB13__.RAST.CDS.3561 or Aeromonas_media_ARB13__.RAST.CDS.3560) and Aeromonas_media_ARB13__.RAST.CDS.3561 | -
2-methylpropanoyl-coa[c]:enzyme N6-(dihydrolipoyl)lysine | dihydrolipoamide + isobutyryl-CoA(4-) ⇌ S-(2-Methylpropanoyl)-dihydrolipoamide + CoA | cytosol | 2.3.1.168 | Aeromonas_media_ARB13__.RAST.CDS.3562 | -
3 methyl 2 oxopentanoate decarboxylase | 3-methyl-2-oxopentanoate + H+ + Thiamine diphosphate → 2-Methyl-1-hydroxybutyl-TPP + CO2 | cytosol | 1.2.4.4 | (Aeromonas_media_ARB13__.RAST.CDS.3561 or Aeromonas_media_ARB13__.RAST.CDS.3560) and Aeromonas_media_ARB13__.RAST.CDS.3561 | -
4-methyl-2-oxopentanoate decarboxylase | 4-methyl-2-oxopentanoate + H+ + Thiamine diphosphate → 3-Methyl-1-hydroxybutyl-TPP + CO2 | cytosol | 1.2.4.4 | (Aeromonas_media_ARB13__.RAST.CDS.3560 or Aeromonas_media_ARB13__.RAST.CDS.3561) and Aeromonas_media_ARB13__.RAST.CDS.3561 | -
LPAMMBT | 3-Methyl-1-hydroxybutyl-TPP + lipoamide ⇌ S-(3-Methylbutanoyl)-dihydrolipoamide + Thiamine diphosphate | cytosol | 1.2.4.4 | Aeromonas_media_ARB13__.RAST.CDS.3561 and (Aeromonas_media_ARB13__.RAST.CDS.3560 or Aeromonas_media_ARB13__.RAST.CDS.3561) | -
(S)-2-Aceto-2-hydroxybutanoate pyruvate-lyase (carboxylating) | 2-Oxobutanoate + Hydroxy ethyl Thiamin diphosphate ⇌ (S)-2-Aceto-2-hydroxybutanoate + Thiamine diphosphate | cytosol | 2.2.1.6 | (Aeromonas_media_ARB13__.RAST.CDS.353 or Aeromonas_media_ARB13__.RAST.CDS.1943) and (Aeromonas_media_ARB13__.RAST.CDS.1944 or Aeromonas_media_ARB13__.RAST.CDS.354) | -
pyruvatethiamin diphosphate acetaldehydetransferase | H+ + Pyruvate + Thiamine diphosphate → CO2 + Hydroxy ethyl Thiamin diphosphate | cytosol | 2.2.1.6 | ((Aeromonas_media_ARB13__.RAST.CDS.1944 or Aeromonas_media_ARB13__.RAST.CDS.354) and (Aeromonas_media_ARB13__.RAST.CDS.1943 or Aeromonas_media_ARB13__.RAST.CDS.353)) or Aeromonas_media_ARB13__.RAST.CDS.251 | -
2-Acetolactate pyruvate-lyase (carboxylating) | (S)-2-Acetolactate + Thiamine diphosphate ⇌ Hydroxy ethyl Thiamin diphosphate + Pyruvate | cytosol | 2.2.1.6 | (Aeromonas_media_ARB13__.RAST.CDS.353 or Aeromonas_media_ARB13__.RAST.CDS.1943) and (Aeromonas_media_ARB13__.RAST.CDS.354 or Aeromonas_media_ARB13__.RAST.CDS.1944) | -
Valine-pyruvate aminotransferase, reversible | Pyruvate + L-valine ⇌ 3-methyl-2-oxobutanoate + L-alanine | cytosol | 2.6.1.66 | Aeromonas_media_ARB13__.RAST.CDS.3492 | -
3-methyl-2-oxobutanoate synthase | 3-Carboxy-3-hydroxy-4-methylpentanoate + CoA + H+ ⇌ 3-methyl-2-oxobutanoate + Acetyl-CoA + H2O | cytosol | 2.3.3.13, 4.1.3.12 | Aeromonas_media_ARB13__.RAST.CDS.1752 or Aeromonas_media_ARB13__.RAST.CDS.1950 | -
Valine Transaminase | 2-Oxoglutarate + L-valine ⇌ 3-methyl-2-oxobutanoate + L-glutamate | cytosol | 2.6.1.42, 2.6.1.6 | Aeromonas_media_ARB13__.RAST.CDS.352 | -
Isoleucine Transaminase | 2-Oxoglutarate + L-isoleucine ⇌ 3-methyl-2-oxopentanoate + L-glutamate | cytosol | 2.6.1.42 | Aeromonas_media_ARB13__.RAST.CDS.352 | -
Leucine Transaminase | 2-Oxoglutarate + L-leucine ⇌ 4-methyl-2-oxopentanoate + L-glutamate | cytosol | 2.6.1.42, 2.6.1.6, 2.6.1.67 | Aeromonas_media_ARB13__.RAST.CDS.352 | -
Lipoamide synthase | S-Acetyldihydrolipoamide + Thiamine diphosphate → Hydroxy ethyl Thiamin diphosphate + lipoamide | cytosol | 1.2.4.1 | Aeromonas_media_ARB13__.RAST.CDS.251 | -
(S)-2-methylbutanoyl-coa[c]:acceptor 2,3-oxidoreductase | 2-methylbutanoyl-CoA(4-) + FAD ⇌ 2-methylcrotonoyl-CoA(4-) + FADH2 | cytosol | 1.3.8.1, 1.3.8.7, 1.3.99.12 | Aeromonas_media_ARB13__.RAST.CDS.2038 | -
(S)-2-methylbutanoyl-CoA:oxygen 2,3-oxidoreductase | 2 2-methylbutanoyl-CoA(4-) + O2 → 2 2-methylcrotonoyl-CoA(4-) + 2 H2O | cytosol | 1.3.8.1 | Aeromonas_media_ARB13__.RAST.CDS.2419 or Aeromonas_media_ARB13__.RAST.CDS.3624 | -
3-Methylbutanoyl-CoA:(acceptor) 2,3-oxidoreductase | FAD + Isovaleryl-CoA ⇌ 3-methylbut-2-enoyl-CoA(4-) + FADH2 | cytosol | 1.3.8.4 | Aeromonas_media_ARB13__.RAST.CDS.2040 | -
Methylcrotonyl-CoA carboxylase | 3-methylbut-2-enoyl-CoA(4-) + ATP + Bicarbonate ⇌ trans-3-methylglutaconyl-CoA(5-) + ADP + H+ + phosphate | cytosol | 6.4.1.4 | Aeromonas_media_ARB13__.RAST.CDS.2044 or (Aeromonas_media_ARB13__.RAST.CDS.2041 and unknown gene) | -
(S)-3-Hydroxy-3-methylglutaryl-CoA hydro-lyase | Hydroxymethylglutaryl-CoA ⇌ trans-3-methylglutaconyl-CoA(5-) + H2O | cytosol | 4.2.1.18 | Aeromonas_media_ARB13__.RAST.CDS.2042 | -
dihydroxy-acid dehydratase (2,3-dihydroxy-3-methylbutanoate) | (R)-2,3-Dihydroxy-3-methylbutanoate → 3-methyl-2-oxobutanoate + H2O | cytosol | 4.2.1.9 | Aeromonas_media_ARB13__.RAST.CDS.351 | -
Dihydroxy-acid dehydratase (2,3-dihydroxy-3-methylpentanoate) | (R)-2,3-Dihydroxy-3-methylpentanoate → 3-methyl-2-oxopentanoate + H2O | cytosol | 4.2.1.9 | Aeromonas_media_ARB13__.RAST.CDS.351 | -
3 hydroxyisobutyrate dehydrogenase | 3-hydroxy-2-methylpropanoate + NAD+ → 2-methyl-3-oxopropanoate + H+ + NADH | cytosol | 1.1.1.31 | Aeromonas_media_ARB13__.RAST.CDS.2035 or (Aeromonas_media_ARB13__.RAST.CDS.617 or Aeromonas_media_ARB13__.RAST.CDS.1468) | -
methylmalonate-semialdehyde dehydrogenase | 2-methyl-3-oxopropanoate + CoA + NAD+ → CO2 + NADH + Propanoyl-CoA | cytosol | 1.2.1.27 | Aeromonas_media_ARB13__.RAST.CDS.3062 or Aeromonas_media_ARB13__.RAST.CDS.2039 | -
2-Methylpropanoyl-coa[c]:(acceptor) 2,3-oxidoreductase | FAD + isobutyryl-CoA(4-) ⇌ 2-Methylprop-2-enoyl-CoA + FADH2 | cytosol | 1.3.8.1, 1.3.8.7, 1.3.99.12 | Aeromonas_media_ARB13__.RAST.CDS.2038 | -
3-isopropylmalate dehydrogenase (EC 1.1.1.85) | 3-Carboxy-2-hydroxy-4-methylpentanoate + NAD+ ⇌ 3-Carboxy-4-methyl-2-oxopentanoate + H+ + NADH | cytosol | 1.1.1.85 | Aeromonas_media_ARB13__.RAST.CDS.1951 | -
3-isopropylmalate dehydratase | 3-Carboxy-2-hydroxy-4-methylpentanoate ⇌ 2-Isopropylmaleate + H2O | cytosol | 4.2.1.33 | Aeromonas_media_ARB13__.RAST.CDS.1953 or Aeromonas_media_ARB13__.RAST.CDS.1952 or (Aeromonas_media_ARB13__.RAST.CDS.1952 and Aeromonas_media_ARB13__.RAST.CDS.1953) | -
2-isopropylmalate hydratase | 2-Isopropylmaleate + H2O ⇌ 3-Carboxy-3-hydroxy-4-methylpentanoate | cytosol | 4.2.1.33 | Aeromonas_media_ARB13__.RAST.CDS.1953 or Aeromonas_media_ARB13__.RAST.CDS.1952 or (Aeromonas_media_ARB13__.RAST.CDS.1952 and Aeromonas_media_ARB13__.RAST.CDS.1953) | -
ketol-acid reductoisomerase (2,3-dihydroxy-3-methylbutanoate) | (R)-2,3-Dihydroxy-3-methylbutanoate + NADP+ ⇌ (S)-2-Acetolactate + H+ + NADPH | cytosol | 1.1.1.86 | Aeromonas_media_ARB13__.RAST.CDS.395 | -
(S)-2-Acetolactate isomerase | (S)-2-Acetolactate ⇌ 2-Oxo-3-hydroxyisovalerate | cytosol | 5.4.99.3, 1.1.1.86 | Aeromonas_media_ARB13__.RAST.CDS.395 | -
ketol-acid reductoisomerase (2,3-dihydroxy-3-methylbutanoate) | (R)-2,3-Dihydroxy-3-methylbutanoate + NADP+ ⇌ 2-Oxo-3-hydroxyisovalerate + H+ + NADPH | cytosol | 1.1.1.86 | Aeromonas_media_ARB13__.RAST.CDS.395 | -
2-Methylacetyl-CoA thiolase | 2-methylacetoacetyl-CoA(4-) + CoA → Acetyl-CoA + Propanoyl-CoA | cytosol | 2.3.1.16 | Aeromonas_media_ARB13__.RAST.CDS.1467 or Aeromonas_media_ARB13__.RAST.CDS.618 | -
methylmalonate-semialdehyde dehydrogenase (malonic semialdehyde) | CoA + 3-oxopropanoate + NAD+ → Acetyl-CoA + CO2 + NADH | cytosol | 1.2.1.27 | Aeromonas_media_ARB13__.RAST.CDS.3062 or Aeromonas_media_ARB13__.RAST.CDS.2039 | -
3-oxoacid CoA-transferase (Succinyl-CoA: acetoacetate) | Acetoacetate + Succinyl-CoA → Acetoacetyl-CoA + Succinate | cytosol | 2.8.3.5 | Aeromonas_media_ARB13__.RAST.CDS.1189 or Aeromonas_media_ARB13__.RAST.CDS.1190 | -